Target: MRPL4
Organism: Homo sapiens
Evidence: text mining, prediction, high-throughput screens or automatic expansion of pathway diagrams; not curated as such by hand
Identifier: Q9BYD3
Protein name: Large ribosomal subunit protein uL4m

Text-mined or predicted regulation:
- Transcription factors without a cited paper, each regulates transcription of MRPL4: CEBPZ, MBD1 [ReMap, DoRothEA confidence D]; CTCF, EGR1, ETS1, FOS, HNF4A, STAT1 [PAZAR, DoRothEA confidence D]; E2F1, E2F4 [ARACNe-GTEx, PAZAR, DoRothEA confidence D]; MYC, NFYB [ENCODE-proximal]